Glyoxylate cycle in Mycetohabitans endofungorum

Class: Carbohydrate metabolism. Proteins placed by automatic annotation (unreviewed entries).

Sub-pathway: (S)-malate from isocitrate
Step 2 of 2: malate synthase (EC 2.3.3.9). Genes: B0O95_11438 (A0A2P5K7M3)
  glyoxylate + acetyl-CoA + H2O = (S)-malate + CoA + H(+) [RHEA:18181]
